Organism: Brachypodium stacei
Source: PlantRegMap
Method: promoter motif matches that lie in conserved elements or pass the FunTFBS conservation filter

Targets with a functional binding site (FunTFBS) (5):
Brast06G064100, Brast09G078600, Brast07G245500, Brast02G369300, Brast08G037300

Targets with a motif in a conserved element (13):
Brast09G075500, Brast04G282000, Brast05G179700, Brast02G361100, Brast01G064800, Brast01G107900, Brast08G072800, Brast01G297400, Brast02G031900, Brast05G086900, Brast09G142700, Brast09G263600, Brast04G173800

Regulon: Brast06G117600 targets
